NAD(+) biosynthesis in Dysgonomonas gadei ATCC BAA-286

Class: Cofactor biosynthesis. Proteins placed by automatic annotation (unreviewed entries).

Sub-pathway: iminoaspartate from L-aspartate (dehydrogenase route)
Step 1 of 1: aspartate dehydrogenase (EC 1.4.1.21). Genes: nadX (HMPREF9455_00560, F5ITZ3)
  L-aspartate + NADP(+) + H2O = oxaloacetate + NH4(+) + NADPH + H(+) [RHEA:11784]
  L-aspartate + NAD(+) + H2O = oxaloacetate + NH4(+) + NADH + H(+) [RHEA:11788]

Sub-pathway: iminoaspartate from L-aspartate (oxidase route)
Step 1 of 1: L-aspartate oxidase (EC 1.4.3.16). Genes: HMPREF9455_01771 (F5IXF4)
  L-aspartate + O2 = iminosuccinate + H2O2 [RHEA:25876]

Sub-pathway: nicotinate D-ribonucleotide from nicotinate
Step 1 of 1: nicotinate phosphoribosyltransferase (EC 6.3.4.21). Genes: pncB (HMPREF9455_00974, F5IVS4)
  5-phospho-alpha-D-ribose 1-diphosphate + nicotinate + ATP + H2O = nicotinate beta-D-ribonucleotide + ADP + phosphate + diphosphate [RHEA:36163]

Sub-pathway: quinolinate from iminoaspartate
Step 1 of 1: quinolinate synthase (EC 2.5.1.72). Genes: nadA (HMPREF9455_01772, F5IXF5)
  iminosuccinate + dihydroxyacetone phosphate = quinolinate + phosphate + 2 H2O + H(+) [RHEA:25888]

Sub-pathway: nicotinate D-ribonucleotide from quinolinate
Step 1 of 1: nicotinate-nucleotide diphosphorylase (carboxylating) (EC 2.4.2.19). Genes: HMPREF9455_01770 (F5IXF3)
  nicotinate beta-D-ribonucleotide + CO2 + diphosphate = quinolinate + 5-phospho-alpha-D-ribose 1-diphosphate + 2 H(+) [RHEA:12733]

Sub-pathway: deamido-NAD(+) from nicotinate D-ribonucleotide
Step 1 of 1: nicotinate-nucleotide adenylyltransferase (EC 2.7.7.18). Genes: nadD (HMPREF9455_01784, F5IXG7), nadD (HMPREF9455_03306, F5J1T9)
  nicotinate beta-D-ribonucleotide + ATP + H(+) = deamido-NAD(+) + diphosphate [RHEA:22860]

Sub-pathway: NAD(+) from deamido-NAD(+) (L-Gln route)
Step 1 of 1: NAD(+) synthase (glutamine-hydrolyzing) (EC 6.3.5.1). Genes: nadE (HMPREF9455_02740, F5J073)
  deamido-NAD(+) + L-glutamine + ATP + H2O = L-glutamate + AMP + diphosphate + NAD(+) + H(+) [RHEA:24384]
